One subsystem of EMBL GEMs Mycobacterium gilvum Spyr1, a genome-scale metabolic model of Mycobacterium gilvum Spyr1: 6 reactions and 8 genes.
The model file names no subsystems; reactions are grouped by the subsystem or pathway that their identifiers have in BiGG, VMH, KEGG or MetaCyc, so a group may be only a fragment of its pathway.

1. Fatty acid  CoA ligase  hexadecanoate, EC 6.2.1.3
   ATP + CoA + Hexadecanoate (n-C16:0) => AMP + Palmitoyl-CoA (n-C16:0CoA) + Diphosphate  (cytosol)
   Genes: WP_011893840.1 or WP_011895094.1 or WP_013470885.1 or WP_013471224.1 or WP_013472250.1 or WP_013472625.1 or WP_081460697.1

2. Fatty acid  CoA ligase  hexadecenoate
   ATP + CoA + Hexadecenoate (n-C16:1) => AMP + Hexadecenoyl-CoA (n-C16:1CoA) + Diphosphate  (cytosol)
   Genes: WP_011895094.1 or WP_013470885.1 or WP_013472250.1 or WP_013472625.1 or WP_081460697.1

3. Fatty acid  CoA ligase  octadecanoate, EC 6.2.1.3
   ATP + CoA + Octadecanoate (n-C18:0) => AMP + Diphosphate + Stearoyl-CoA (n-C18:0CoA)  (cytosol)
   Genes: WP_081460697.1

4. Fatty acid  CoA ligase  octadecenoate
   ATP + CoA + Octadecenoate (n-C18:1) => AMP + Octadecenoyl-CoA (n-C18:1CoA) + Diphosphate  (cytosol)
   Genes: WP_011894448.1 or WP_011895094.1 or WP_013470885.1 or WP_013472250.1 or WP_013472625.1 or WP_081460697.1

5. Fatty-acid--CoA ligase
   ATP + CoA + Arachidic acid => AMP + Diphosphate + Arachidyl coenzyme A  (cytosol)
   Genes: WP_081460697.1

6. Fatty-acid--CoA ligase (octanoate), EC 6.2.1.3
   ATP + CoA + Octanoate (n-C8:0) => AMP + Octanoyl-CoA (n-C8:0CoA) + Diphosphate  (cytosol)
   Genes: WP_081460697.1

Subsystem: Fatty acid activation